Transport, Inner Membrane in Deinococcus apachensis DSM 19763
Subsystem of EMBL GEMs Deinococcus apachensis DSM 19763, a genome-scale metabolic model of Deinococcus apachensis DSM 19763. It holds 102 reactions and 49 genes.
The model file names no subsystems; reactions are grouped by the subsystem or pathway that their identifiers have in BiGG, VMH, KEGG or MetaCyc, so a group may be only a fragment of its pathway.

1. 1,2 diacylglycerol transport via flipping (periplasm to cytoplasm, n-C12:0) (12DGR120tipp)
   1,2-Diacyl-sn-glycerol (didodecanoyl, n-C12:0) [periplasm] => 1,2-Diacyl-sn-glycerol (didodecanoyl, n-C12:0) [cytosol]

2. 1,2 diacylglycerol transport via flipping (periplasm to cytoplasm, n-C14:0) (12DGR140tipp)
   1,2-Diacyl-sn-glycerol (ditetradecanoyl, n-C14:0) [periplasm] => 1,2-Diacyl-sn-glycerol (ditetradecanoyl, n-C14:0) [cytosol]

3. 1,2 diacylglycerol transport via flipping (periplasm to cytoplasm, n-C14:1) (12DGR141tipp)
   1,2-Diacyl-sn-glycerol (ditetradec-7-enoyl, n-C14:1) [periplasm] => 1,2-Diacyl-sn-glycerol (ditetradec-7-enoyl, n-C14:1) [cytosol]

4. 1,2 diacylglycerol transport via flipping (periplasm to cytoplasm, n-C16:0) (12DGR160tipp)
   1,2-Diacyl-sn-glycerol (dihexadecanoyl, n-C16:0) [periplasm] => 1,2-Diacyl-sn-glycerol (dihexadecanoyl, n-C16:0) [cytosol]

5. 1,2 diacylglycerol transport via flipping (periplasm to cytoplasm, n-C16:1) (12DGR161tipp)
   1,2-Diacyl-sn-glycerol (dihexadec-9-enoyl, n-C16:1) [periplasm] => 1,2-Diacyl-sn-glycerol (dihexadec-9-enoyl, n-C16:1) [cytosol]

6. 1,2 diacylglycerol transport via flipping (periplasm to cytoplasm, n-C18:0) (12DGR180tipp)
   1,2-Diacyl-sn-glycerol (dioctadecanoyl, n-C18:0) [periplasm] => 1,2-Diacyl-sn-glycerol (dioctadecanoyl, n-C18:0) [cytosol]

7. 1,2 diacylglycerol transport via flipping (periplasm to cytoplasm, n-C18:1) (12DGR181tipp)
   1,2-Diacyl-sn-glycerol (dioctadec-11-enoyl, n-C18:1) [periplasm] => 1,2-Diacyl-sn-glycerol (dioctadec-11-enoyl, n-C18:1) [cytosol]

8. 2-Acyl-sn-glycero-3-phosphoethanolamine (n-C12:0) transporter via facilitated diffusion (periplasm) (2AGPE120tipp)
   2-Acyl-sn-glycero-3-phosphoethanolamine (n-C12:0) [periplasm] => 2-Acyl-sn-glycero-3-phosphoethanolamine (n-C12:0) [cytosol]

9. 2-Acyl-sn-glycero-3-phosphoethanolamine (n-C14:0) transporter via facilitated diffusion (periplasm) (2AGPE140tipp)
   2-Acyl-sn-glycero-3-phosphoethanolamine (n-C14:0) [periplasm] => 2-Acyl-sn-glycero-3-phosphoethanolamine (n-C14:0) [cytosol]

10. 2-Acyl-sn-glycero-3-phosphoethanolamine (n-C14:1) transporter via facilitated diffusion (periplasm) (2AGPE141tipp)
   2-Acyl-sn-glycero-3-phosphoethanolamine (n-C14:1) [periplasm] => 2-Acyl-sn-glycero-3-phosphoethanolamine (n-C14:1) [cytosol]

11. 2-Acyl-sn-glycero-3-phosphoethanolamine (n-C16:0) transporter via facilitated diffusion (periplasm) (2AGPE160tipp)
   2-Acyl-sn-glycero-3-phosphoethanolamine (n-C16:0) [periplasm] => 2-Acyl-sn-glycero-3-phosphoethanolamine (n-C16:0) [cytosol]

12. 2-Acyl-sn-glycero-3-phosphoethanolamine (n-C16:1) transporter via facilitated diffusion (periplasm) (2AGPE161tipp)
   2-Acyl-sn-glycero-3-phosphoethanolamine (n-C16:1) [periplasm] => 2-Acyl-sn-glycero-3-phosphoethanolamine (n-C16:1) [cytosol]

13. 2-Acyl-sn-glycero-3-phosphoethanolamine (n-C18:0) transporter via facilitated diffusion (periplasm) (2AGPE180tipp)
   2-Acyl-sn-glycero-3-phosphoethanolamine (n-C18:0) [periplasm] => 2-Acyl-sn-glycero-3-phosphoethanolamine (n-C18:0) [cytosol]

14. 2-Acyl-sn-glycero-3-phosphoethanolamine (n-C18:1) transporter via facilitated diffusion (periplasm) (2AGPE181tipp)
   2-Acyl-sn-glycero-3-phosphoethanolamine (n-C18:1) [periplasm] => 2-Acyl-sn-glycero-3-phosphoethanolamine (n-C18:1) [cytosol]

15. 2-Acyl-sn-glycero-3-phosphoglycerol (n-C12:0) transporter via facilitated diffusion (periplasm) (2AGPG120tipp)
   2-Acyl-sn-glycero-3-phosphoglycerol (n-C12:0) [periplasm] => 2-Acyl-sn-glycero-3-phosphoglycerol (n-C12:0) [cytosol]

16. 2-Acyl-sn-glycero-3-phosphoglycerol (n-C14:0) transporter via facilitated diffusion (periplasm) (2AGPG140tipp)
   2-Acyl-sn-glycero-3-phosphoglycerol (n-C14:0) [periplasm] => 2-Acyl-sn-glycero-3-phosphoglycerol (n-C14:0) [cytosol]

17. 2-Acyl-sn-glycero-3-phosphoglycerol (n-C14:1) transporter via facilitated diffusion (periplasm) (2AGPG141tipp)
   2-Acyl-sn-glycero-3-phosphoglycerol (n-C14:1) [periplasm] => 2-Acyl-sn-glycero-3-phosphoglycerol (n-C14:1) [cytosol]

18. 2-Acyl-sn-glycero-3-phosphoglycerol (n-C16:0) transporter via facilitated diffusion (periplasm) (2AGPG160tipp)
   2-Acyl-sn-glycero-3-phosphoglycerol (n-C16:0) [periplasm] => 2-Acyl-sn-glycero-3-phosphoglycerol (n-C16:0) [cytosol]

19. 2-Acyl-sn-glycero-3-phosphoglycerol (n-C16:1) transporter via facilitated diffusion (periplasm) (2AGPG161tipp)
   2-Acyl-sn-glycero-3-phosphoglycerol (n-C16:1) [periplasm] => 2-Acyl-sn-glycero-3-phosphoglycerol (n-C16:1) [cytosol]

20. 2-Acyl-sn-glycero-3-phosphoglycerol (n-C18:0) transporter via facilitated diffusion (periplasm) (2AGPG180tipp)
   2-Acyl-sn-glycero-3-phosphoglycerol (n-C18:0) [periplasm] => 2-Acyl-sn-glycero-3-phosphoglycerol (n-C18:0) [cytosol]

21. 2-Acyl-sn-glycero-3-phosphoglycerol (n-C18:1) transporter via facilitated diffusion (periplasm) (2AGPG181tipp)
   2-Acyl-sn-glycero-3-phosphoglycerol (n-C18:1) [periplasm] => 2-Acyl-sn-glycero-3-phosphoglycerol (n-C18:1) [cytosol]

22. 4 hydroxyphenylacetate transport in via proton symport periplasm (4HOXPACt2pp)
   H+ [periplasm] + 4-Hydroxyphenylacetate [periplasm] => H+ [cytosol] + 4-Hydroxyphenylacetate [cytosol]
   Genes: WP_019586338.1

23. Adenine transport via proton symport (reversible) (periplasm) (ADEt2rpp)
   Adenine [periplasm] + H+ [periplasm] <=> Adenine [cytosol] + H+ [cytosol]
   Genes: WP_019587850.1

24. D-alanyl-D-alanine (DalaDala) transport via ABC system (periplasm) (ALAALAabcpp)
   ATP [cytosol] + H2O [cytosol] + D-Alanyl-D-alanine [periplasm] => ADP [cytosol] + D-Alanyl-D-alanine [cytosol] + H+ [cytosol] + Phosphate [cytosol]
   Genes: WP_019585608.1 and WP_019585609.1 and WP_019585610.1 and WP_019586669.1 and WP_019586670.1

25. Arsenite efflux via ATP hydrolysis (periplasm) (ASO3t8pp), EC 3.6.3.16
   Arsenite [cytosol] + ATP [cytosol] + H2O [cytosol] => ADP [cytosol] + H+ [cytosol] + Phosphate [cytosol] + Arsenite [periplasm]
   Genes: WP_019584920.1

26. Arsenate reversible transport via symport (periplasm) (ASO4rt2rpp)
   H+ [periplasm] + Arsenate [periplasm] <=> Arsenate [cytosol] + H+ [cytosol]
   Genes: WP_019588121.1

27. Butanol transport via proton symport (periplasm) (BTOHt2rpp)
   H+ [periplasm] + Butanol [periplasm] <=> H+ [cytosol] + Butanol [cytosol]

28. Butanesulfonate transport via ABC system (periplasm) (BUTSO3abcpp)
   ATP [cytosol] + H2O [cytosol] + Butanesulfonate [periplasm] => ADP [cytosol] + Butanesulfonate [cytosol] + H+ [cytosol] + Phosphate [cytosol]

29. L-Cysteinylglycine (Cys-Gly) transport via ABC system (periplasm) (CGLYabcpp)
   ATP [cytosol] + H2O [cytosol] + Cys-Gly [periplasm] => ADP [cytosol] + Cys-Gly [cytosol] + H+ [cytosol] + Phosphate [cytosol]
   Genes: WP_019585608.1 and WP_019585609.1 and WP_019585610.1 and WP_019586669.1 and WP_019586670.1

30. CO2 transporter via diffusion (periplasm) (CO2tpp)
   CO2 [periplasm] <=> CO2 [cytosol]
   Genes: none (spontaneous)

31. Cytidine transport in via proton symport (periplasm) (CYTDt2pp)
   Cytidine [periplasm] + H+ [periplasm] <=> Cytidine [cytosol] + H+ [cytosol]

32. D-arabinose transport via proton antiport (periplasm) (DARBt3ipp)
   H+ [periplasm] + D Arabinose [cytosol] => H+ [cytosol] + D Arabinose [periplasm]
   Genes: WP_019586185.1

33. Deoxycytidine transport in via proton symport (periplasm) (DCYTt2pp)
   Deoxycytidine [periplasm] + H+ [periplasm] => Deoxycytidine [cytosol] + H+ [cytosol]

34. Ethanesulfonate transport via ABC system (periplasm) (ETHSO3abcpp)
   ATP [cytosol] + H2O [cytosol] + Ethanesulfonate [periplasm] => ADP [cytosol] + Ethanesulfonate [cytosol] + H+ [cytosol] + Phosphate [cytosol]

35. Ethanol reversible transport via diffusion (periplasm) (ETOHtrpp)
   Ethanol [periplasm] <=> Ethanol [cytosol]
   Genes: none (spontaneous)

36. Iron (II) transport via ABC system (GTP) (periplasm) (FE2Gabcpp)
   GTP [cytosol] + H2O [cytosol] + Fe2+ [periplasm] => Fe2+ [cytosol] + GDP [cytosol] + H+ [cytosol] + Phosphate [cytosol]
   Genes: WP_019586969.1

37. Iron (III) transport via ABC system (GTP) (periplasm) (FE3Gabcpp)
   GTP [cytosol] + H2O [cytosol] + Fe3+ [periplasm] => Fe3+ [cytosol] + GDP [cytosol] + H+ [cytosol] + Phosphate [cytosol]
   Genes: WP_019586969.1

38. Enterochelin transport2 via ABC system periplasm (FEENTER2tpp)
   ATP [cytosol] + Enterochelin [cytosol] + H2O [cytosol] => ADP [cytosol] + H+ [cytosol] + Phosphate [cytosol] + Enterochelin [periplasm]
   Genes: WP_019587189.1

39. D-galacturonate transport via proton symport, reversible (periplasm) (GALURt2rpp)
   D-Galacturonate [periplasm] + H+ [periplasm] <=> D-Galacturonate [cytosol] + H+ [cytosol]
   Genes: WP_019585041.1

40. D-glucose transport via ABC system (periplasm) (GLCabcpp), EC 3.6.3.17
   ATP [cytosol] + H2O [cytosol] + D-Glucose [periplasm] => ADP [cytosol] + D-Glucose [cytosol] + H+ [cytosol] + Phosphate [cytosol]
   Genes: WP_019584809.1 and WP_019585316.1 and WP_019585318.1 and WP_019585401.1

41. D-gluconate transport via proton symport, reversible (periplasm) (GLCNt2rpp)
   D-Gluconate [periplasm] + H+ [periplasm] <=> D-Gluconate [cytosol] + H+ [cytosol]

42. D-glucuronate transport via proton symport, reversible (periplasm) (GLCURt2rpp)
   D-Glucuronate [periplasm] + H+ [periplasm] <=> D-Glucuronate [cytosol] + H+ [cytosol]
   Genes: WP_019585041.1

43. Glycerol transport via channel (periplasm) (GLYCtpp)
   Glycerol [cytosol] <=> Glycerol [periplasm]
   Genes: none (spontaneous)

44. H2O transport via diffusion (periplasm) (H2Otpp)
   H2O [periplasm] <=> H2O [cytosol]
   Genes: none (spontaneous)

45. Hexanoate transport via proton symport, reversible (periplasm) (HEXt2rpp)
   H+ [periplasm] + Hexanoate (n-C6:0) [periplasm] <=> H+ [cytosol] + Hexanoate (n-C6:0) [cytosol]

46. L-homoserineserine efflux via proton symport (HOMt2pp)
   L-Homoserine [cytosol] + H+ [periplasm] => H+ [cytosol] + L-Homoserine [periplasm]
   Genes: WP_026332279.1

47. L-isoleucine transport via ABC system (periplasm) (ILEabcpp)
   ATP [cytosol] + H2O [cytosol] + L-Isoleucine [periplasm] => ADP [cytosol] + H+ [cytosol] + L-Isoleucine [cytosol] + Phosphate [cytosol]
   Genes: (WP_019585587.1 and WP_019585588.1 and WP_019586235.1 and WP_019586256.1 and WP_019586432.1) or (WP_019585588.1 and WP_019585589.1 and WP_019585590.1 and WP_019586434.1 and WP_019586764.1)

48. Inosine transport in via proton symport (periplasm) (INSt2pp)
   H+ [periplasm] + Inosine [periplasm] <=> H+ [cytosol] + Inosine [cytosol]

49. Isethionate transport via ABC system (periplasm) (ISETACabcpp)
   ATP [cytosol] + H2O [cytosol] + Isethionic acid [periplasm] => ADP [cytosol] + H+ [cytosol] + Isethionic acid [cytosol] + Phosphate [cytosol]

50. Lactose transport via proton aniport (periplasm) (LCTSt3ipp)
   Lactose [cytosol] + H+ [periplasm] => H+ [cytosol] + Lactose [periplasm]
   Genes: WP_019584844.1 or WP_019587473.1

51. L-leucine transport via ABC system (periplasm) (LEUabcpp)
   ATP [cytosol] + H2O [cytosol] + L-Leucine [periplasm] => ADP [cytosol] + H+ [cytosol] + L-Leucine [cytosol] + Phosphate [cytosol]
   Genes: (WP_019584898.1 and WP_019585588.1 and WP_019585589.1 and WP_019586434.1) or (WP_019585587.1 and WP_019585588.1 and WP_019586235.1 and WP_019586256.1 and WP_019586432.1) or (WP_019585588.1 and WP_019585589.1 and WP_019585590.1 and WP_019586434.1 and WP_019586764.1)

52. Methanol reversible transport via diffusion (periplasm) (MEOHtrpp)
   Methanol [periplasm] <=> Methanol [cytosol]
   Genes: none (spontaneous)

53. Manganese (Mn+2) transport in via proton symport (periplasm) (MNt2pp)
   H+ [periplasm] + Mn2+ [periplasm] => H+ [cytosol] + Mn2+ [cytosol]
   Genes: WP_019585839.1

54. Methanesulfonate transport via ABC system (periplasm) (MSO3abcpp)
   ATP [cytosol] + H2O [cytosol] + Methanesulfonate [periplasm] => ADP [cytosol] + H+ [cytosol] + Methanesulfonate [cytosol] + Phosphate [cytosol]

55. Ammonium transport out via K+ antiport (periplasm) (NH4t4pp)
   Potassium [cytosol] + Ammonium [periplasm] => Ammonium [cytosol] + Potassium [periplasm]
   Genes: WP_019585478.1

56. Oxalate:Formate antiporter (periplasm) (OXFOt4pp)
   Formate [cytosol] + Oxalate [periplasm] <=> Oxalate [cytosol] + Formate [periplasm]

57. Phosphatidate transport via ABC system (n-C12:0, periplasm) (PA120abcpp)
   ATP [cytosol] + H2O [cytosol] + 1,2-didodecanoyl-sn-glycerol 3-phosphate [cytosol] => ADP [cytosol] + H+ [cytosol] + Phosphate [cytosol] + 1,2-didodecanoyl-sn-glycerol 3-phosphate [periplasm]
   Genes: WP_019586612.1 or WP_019588687.1

58. Phosphatidate transport via ABC system (n-C14:0, periplasm) (PA140abcpp)
   ATP [cytosol] + H2O [cytosol] + 1,2-ditetradecanoyl-sn-glycerol 3-phosphate [cytosol] => ADP [cytosol] + H+ [cytosol] + Phosphate [cytosol] + 1,2-ditetradecanoyl-sn-glycerol 3-phosphate [periplasm]
   Genes: WP_019586612.1 or WP_019588687.1

59. Phosphatidate transport via ABC system (n-C14:1, periplasm) (PA141abcpp)
   ATP [cytosol] + H2O [cytosol] + 1,2-ditetradec-7-enoyl-sn-glycerol 3-phosphate [cytosol] => ADP [cytosol] + H+ [cytosol] + Phosphate [cytosol] + 1,2-ditetradec-7-enoyl-sn-glycerol 3-phosphate [periplasm]
   Genes: WP_019586612.1 or WP_019588687.1

60. Phosphatidate transport via ABC system (n-C16:0, periplasm) (PA160abcpp)
   ATP [cytosol] + H2O [cytosol] + 1,2-dihexadecanoyl-sn-glycerol 3-phosphate [cytosol] => ADP [cytosol] + H+ [cytosol] + Phosphate [cytosol] + 1,2-dihexadecanoyl-sn-glycerol 3-phosphate [periplasm]
   Genes: WP_019586612.1 or WP_019588687.1

61. Phosphatidate transport via ABC system (n-C16:1, periplasm) (PA161abcpp)
   ATP [cytosol] + H2O [cytosol] + 1,2-dihexadec-9-enoyl-sn-glycerol 3-phosphate [cytosol] => ADP [cytosol] + H+ [cytosol] + Phosphate [cytosol] + 1,2-dihexadec-9-enoyl-sn-glycerol 3-phosphate [periplasm]
   Genes: WP_019586612.1 or WP_019588687.1

62. Phosphatidate transport via ABC system (n-C18:0, periplasm) (PA180abcpp)
   ATP [cytosol] + H2O [cytosol] + 1,2-dioctadecanoyl-sn-glycerol 3-phosphate [cytosol] => ADP [cytosol] + H+ [cytosol] + Phosphate [cytosol] + 1,2-dioctadecanoyl-sn-glycerol 3-phosphate [periplasm]
   Genes: WP_019586612.1 or WP_019588687.1

63. Phosphatidate transport via ABC system (n-C18:1, periplasm) (PA181abcpp)
   ATP [cytosol] + H2O [cytosol] + 1,2-dioctadec-11-enoyl-sn-glycerol 3-phosphate [cytosol] => ADP [cytosol] + H+ [cytosol] + Phosphate [cytosol] + 1,2-dioctadec-11-enoyl-sn-glycerol 3-phosphate [periplasm]
   Genes: WP_019586612.1 or WP_019588687.1

64. Phenylacetic acid transport via sodium symport MSF (PACt3)
   Sodium [periplasm] + Phenylacetic acid [periplasm] <=> Sodium [cytosol] + Phenylacetic acid [cytosol]

65. Phosphatidylethanolamine transport via ABC system (n-C12:0, periplasm) (PE120abcpp)
   ATP [cytosol] + H2O [cytosol] + Phosphatidylethanolamine (didodecanoyl, n-C12:0) [cytosol] => ADP [cytosol] + H+ [cytosol] + Phosphate [cytosol] + Phosphatidylethanolamine (didodecanoyl, n-C12:0) [periplasm]
   Genes: WP_019586612.1 or WP_019588687.1

66. Phosphatidylethanolamine transport via ABC system (n-C14:0, periplasm) (PE140abcpp)
   ATP [cytosol] + H2O [cytosol] + Phosphatidylethanolamine (ditetradecanoyl, n-C14:0) [cytosol] => ADP [cytosol] + H+ [cytosol] + Phosphate [cytosol] + Phosphatidylethanolamine (ditetradecanoyl, n-C14:0) [periplasm]
   Genes: WP_019586612.1 or WP_019588687.1

67. Phosphatidylethanolamine transport via ABC system (n-C14:1, periplasm) (PE141abcpp)
   ATP [cytosol] + H2O [cytosol] + Phosphatidylethanolamine (ditetradec-7-enoyl, n-C14:1) [cytosol] => ADP [cytosol] + H+ [cytosol] + Phosphate [cytosol] + Phosphatidylethanolamine (ditetradec-7-enoyl, n-C14:1) [periplasm]
   Genes: WP_019586612.1 or WP_019588687.1

68. Phosphatidylethanolamine transport via ABC system (n-C16:0, periplasm) (PE160abcpp)
   ATP [cytosol] + H2O [cytosol] + Phosphatidylethanolamine (dihexadecanoyl, n-C16:0) [cytosol] => ADP [cytosol] + H+ [cytosol] + Phosphate [cytosol] + Phosphatidylethanolamine (dihexadecanoyl, n-C16:0) [periplasm]
   Genes: WP_019586612.1 or WP_019588687.1

69. Phosphatidylethanolamine transport via ABC system (n-C16:1, periplasm) (PE161abcpp)
   ATP [cytosol] + H2O [cytosol] + Phosphatidylethanolamine (dihexadec-9enoyl, n-C16:1) [cytosol] => ADP [cytosol] + H+ [cytosol] + Phosphate [cytosol] + Phosphatidylethanolamine (dihexadec-9enoyl, n-C16:1) [periplasm]
   Genes: WP_019586612.1 or WP_019588687.1

70. Phosphatidylethanolamine transport via ABC system (n-C18:0, periplasm) (PE180abcpp)
   ATP [cytosol] + H2O [cytosol] + Phosphatidylethanolamine (dioctadecanoyl, n-C18:0) [cytosol] => ADP [cytosol] + H+ [cytosol] + Phosphate [cytosol] + Phosphatidylethanolamine (dioctadecanoyl, n-C18:0) [periplasm]
   Genes: WP_019586612.1 or WP_019588687.1

71. Phosphatidylethanolamine transport via ABC system (n-C18:1, periplasm) (PE181abcpp)
   ATP [cytosol] + H2O [cytosol] + Phosphatidylethanolamine (dioctadec-11-enoyl, n-C18:1) [cytosol] => ADP [cytosol] + H+ [cytosol] + Phosphate [cytosol] + Phosphatidylethanolamine (dioctadec-11-enoyl, n-C18:1) [periplasm]
   Genes: WP_019586612.1 or WP_019588687.1

72. Phosphatidylglycerol transport via ABC system (n-C12:0, periplasm) (PG120abcpp)
   ATP [cytosol] + H2O [cytosol] + Phosphatidylglycerol (didodecanoyl, n-C12:0) [cytosol] => ADP [cytosol] + H+ [cytosol] + Phosphate [cytosol] + Phosphatidylglycerol (didodecanoyl, n-C12:0) [periplasm]
   Genes: WP_019586612.1 or WP_019588687.1

73. Phosphatidylglycerol transport via ABC system (n-C14:0, periplasm) (PG140abcpp)
   ATP [cytosol] + H2O [cytosol] + Phosphatidylglycerol (ditetradecanoyl, n-C14:0) [cytosol] => ADP [cytosol] + H+ [cytosol] + Phosphate [cytosol] + Phosphatidylglycerol (ditetradecanoyl, n-C14:0) [periplasm]
   Genes: WP_019586612.1 or WP_019588687.1

74. Phosphatidylglycerol transport via ABC system (n-C14:1, periplasm) (PG141abcpp)
   ATP [cytosol] + H2O [cytosol] + Phosphatidylglycerol (ditetradec-7-enoyl, n-C14:1) [cytosol] => ADP [cytosol] + H+ [cytosol] + Phosphate [cytosol] + Phosphatidylglycerol (ditetradec-7-enoyl, n-C14:1) [periplasm]
   Genes: WP_019586612.1 or WP_019588687.1

75. Phosphatidylglycerol transport via ABC system (n-C16:0, periplasm) (PG160abcpp)
   ATP [cytosol] + H2O [cytosol] + Phosphatidylglycerol (dihexadecanoyl, n-C16:0) [cytosol] => ADP [cytosol] + H+ [cytosol] + Phosphate [cytosol] + Phosphatidylglycerol (dihexadecanoyl, n-C16:0) [periplasm]
   Genes: WP_019586612.1 or WP_019588687.1

76. Phosphatidylglycerol transport via ABC system (n-C16:1, periplasm) (PG161abcpp)
   ATP [cytosol] + H2O [cytosol] + Phosphatidylglycerol (dihexadec-9-enoyl, n-C16:1) [cytosol] => ADP [cytosol] + H+ [cytosol] + Phosphate [cytosol] + Phosphatidylglycerol (dihexadec-9-enoyl, n-C16:1) [periplasm]
   Genes: WP_019586612.1 or WP_019588687.1

77. Phosphatidylglycerol transport via ABC system (n-C18:0, periplasm) (PG180abcpp)
   ATP [cytosol] + H2O [cytosol] + Phosphatidylglycerol (dioctadecanoyl, n-C18:0) [cytosol] => ADP [cytosol] + H+ [cytosol] + Phosphate [cytosol] + Phosphatidylglycerol (dioctadecanoyl, n-C18:0) [periplasm]
   Genes: WP_019586612.1 or WP_019588687.1

78. Phosphatidylglycerol transport via ABC system (n-C18:1, periplasm) (PG181abcpp)
   ATP [cytosol] + H2O [cytosol] + Phosphatidylglycerol (dioctadec-11-enoyl, n-C18:1) [cytosol] => ADP [cytosol] + H+ [cytosol] + Phosphate [cytosol] + Phosphatidylglycerol (dioctadec-11-enoyl, n-C18:1) [periplasm]
   Genes: WP_019586612.1 or WP_019588687.1

79. Phosphatidylglycerophosphate transport via ABC system (n-C12:0, periplasm) (PGP120abcpp)
   ATP [cytosol] + H2O [cytosol] + Phosphatidylglycerophosphate (didodecanoyl, n-C12:0) [cytosol] => ADP [cytosol] + H+ [cytosol] + Phosphate [cytosol] + Phosphatidylglycerophosphate (didodecanoyl, n-C12:0) [periplasm]
   Genes: WP_019586612.1 or WP_019588687.1

80. Phosphatidylglycerophosphate transport via ABC system (n-C14:0, periplasm) (PGP140abcpp)
   ATP [cytosol] + H2O [cytosol] + Phosphatidylglycerophosphate (ditetradecanoyl, n-C14:0) [cytosol] => ADP [cytosol] + H+ [cytosol] + Phosphate [cytosol] + Phosphatidylglycerophosphate (ditetradecanoyl, n-C14:0) [periplasm]
   Genes: WP_019586612.1 or WP_019588687.1

81. Phosphatidylglycerophosphate transport via ABC system (n-C14:1, periplasm) (PGP141abcpp)
   ATP [cytosol] + H2O [cytosol] + Phosphatidylglycerophosphate (ditetradec-7-enoyl, n-C14:1) [cytosol] => ADP [cytosol] + H+ [cytosol] + Phosphate [cytosol] + Phosphatidylglycerophosphate (ditetradec-7-enoyl, n-C14:1) [periplasm]
   Genes: WP_019586612.1 or WP_019588687.1

82. Phosphatidylglycerophosphate transport via ABC system (n-C16:1, periplasm) (PGP161abcpp)
   ATP [cytosol] + H2O [cytosol] + Phosphatidylglycerophosphate (dihexadec-9-enoyl, n-C16:1) [cytosol] => ADP [cytosol] + H+ [cytosol] + Phosphate [cytosol] + Phosphatidylglycerophosphate (dihexadec-9-enoyl, n-C16:1) [periplasm]
   Genes: WP_019586612.1 or WP_019588687.1

83. Phosphatidylglycerophosphate transport via ABC system (n-C18:1, periplasm) (PGP181abcpp)
   ATP [cytosol] + H2O [cytosol] + Phosphatidylglycerophosphate (dioctadec-11-enoyl, n-C18:1) [cytosol] => ADP [cytosol] + H+ [cytosol] + Phosphate [cytosol] + Phosphatidylglycerophosphate (dioctadec-11-enoyl, n-C18:1) [periplasm]
   Genes: WP_019586612.1 or WP_019588687.1

84. H+/Propionate symporter (periplasm) (PPAt2pp)
   H+ [periplasm] + Propionate (n-C3:0) [periplasm] => H+ [cytosol] + Propionate (n-C3:0) [cytosol]

85. L-Prolinylglycine (Pro-Gly) transport via ABC system (periplasm) (PROGLYabcpp)
   ATP [cytosol] + H2O [cytosol] + L-Prolinylglycine [periplasm] => ADP [cytosol] + H+ [cytosol] + Phosphate [cytosol] + L-Prolinylglycine [cytosol]
   Genes: WP_019585608.1 and WP_019585609.1 and WP_019585610.1 and WP_019586669.1 and WP_019586670.1

86. D-ribose transport via ABC system (periplasm) (RIBabcpp), EC 3.6.3.17
   ATP [cytosol] + H2O [cytosol] + D-Ribose [periplasm] => ADP [cytosol] + H+ [cytosol] + Phosphate [cytosol] + D-Ribose [cytosol]
   Genes: WP_019586881.1 or (WP_019586207.1 and WP_019586209.1 and WP_040382735.1)

87. Salmochelin S4 transport via ABC system periplasm (SALCHS4abcpp)
   ATP [cytosol] + H2O [cytosol] + Salmochelin-S4 [cytosol] => ADP [cytosol] + H+ [cytosol] + Phosphate [cytosol] + Salmochelin-S4 [periplasm]
   Genes: WP_019587189.1

88. Salicin transport via PEPPyr  periplasm (SALCptspp)
   Phosphoenolpyruvate [cytosol] + Salicin [periplasm] => Pyruvate [cytosol] + Salicin 6-phosphate [cytosol]

89. Sulfoacetate transport via ABC system (periplasm) (SULFACabcpp)
   ATP [cytosol] + H2O [cytosol] + Sulfoacetate [periplasm] => ADP [cytosol] + H+ [cytosol] + Phosphate [cytosol] + Sulfoacetate [cytosol]

90. Taurine transport via ABC system (periplasm) (TAURabcpp), EC 3.6.3.36
   ATP [cytosol] + H2O [cytosol] + Taurine [periplasm] => ADP [cytosol] + H+ [cytosol] + Phosphate [cytosol] + Taurine [cytosol]

91. Thiamine transport via ABC system (periplasm) (THMabcpp)
   ATP [cytosol] + H2O [cytosol] + Thiamin [periplasm] => ADP [cytosol] + H+ [cytosol] + Phosphate [cytosol] + Thiamin [cytosol]
   Genes: WP_019585759.1 and WP_019587502.1 and WP_026332501.1

92. Thymidine transport in via proton symport (periplasm) (THMDt2pp)
   H+ [periplasm] + Thymidine [periplasm] <=> H+ [cytosol] + Thymidine [cytosol]

93. L-valine transport via ABC system (periplasm) (VALabcpp)
   ATP [cytosol] + H2O [cytosol] + L-Valine [periplasm] => ADP [cytosol] + H+ [cytosol] + Phosphate [cytosol] + L-Valine [cytosol]
   Genes: (WP_019585587.1 and WP_019585588.1 and WP_019586235.1 and WP_019586256.1 and WP_019586432.1) or (WP_019585588.1 and WP_019585589.1 and WP_019585590.1 and WP_019586434.1 and WP_019586764.1)

94. Xanthosine transport via proton symport (periplasm) (XTSNt2rpp)
   H+ [periplasm] + Xanthosine [periplasm] <=> H+ [cytosol] + Xanthosine [cytosol]

95. L-arginine transport via ABC system (periplasm) (ARGabcpp), EC 3.6.3.21
   ATP [cytosol] + H2O [cytosol] + L-Arginine [periplasm] => ADP [cytosol] + L-Arginine [cytosol] + H+ [cytosol] + Phosphate [cytosol]
   Genes: WP_019584804.1 and WP_019587506.1

96. L-arginine transport out via proton antiport (cytoplasm to periplasm) (ARGt3pp)
   L-Arginine [cytosol] + H+ [periplasm] => H+ [cytosol] + L-Arginine [periplasm]
   Genes: WP_019585501.1

97. L-cysteine uptake via ABC system (periplasm) (CYSabcpp), EC 3.6.3.21
   ATP [cytosol] + H2O [cytosol] + L-Cysteine [periplasm] => ADP [cytosol] + L-Cysteine [cytosol] + H+ [cytosol] + Phosphate [cytosol]
   Genes: WP_019586840.1 and WP_019587001.1 and WP_019587002.1

98. L-cysteine export via facilitated transport (CYStpp)
   L-Cysteine [cytosol] => L-Cysteine [periplasm]
   Genes: WP_019587693.1

99. L-lysine transport via ABC system (periplasm) (LYSabcpp), EC 3.6.3.21
   ATP [cytosol] + H2O [cytosol] + L-Lysine [periplasm] => ADP [cytosol] + H+ [cytosol] + L-Lysine [cytosol] + Phosphate [cytosol]
   Genes: WP_019584804.1 and WP_019587506.1

100. L-lysine transport out via proton antiport (cytoplasm to periplasm) (LYSt3pp)
   L-Lysine [cytosol] + H+ [periplasm] => H+ [cytosol] + L-Lysine [periplasm]
   Genes: WP_019584769.1 or WP_019585501.1

101. L-threonine transport via ABC system (periplasm) (THRabcpp)
   ATP [cytosol] + H2O [cytosol] + L-Threonine [periplasm] => ADP [cytosol] + H+ [cytosol] + Phosphate [cytosol] + L-Threonine [cytosol]
   Genes: WP_019585588.1 and WP_019585589.1 and WP_019585590.1 and WP_019586434.1 and WP_019586764.1

102. L-threonine efflux transport via proton antiport (periplasm) (THRt2pp)
   L-Threonine [cytosol] + H+ [periplasm] => H+ [cytosol] + L-Threonine [periplasm]
   Genes: WP_026332279.1

Genes: WP_019586338.1, WP_019587850.1, WP_019585608.1, WP_019585609.1, WP_019585610.1, WP_019586669.1, WP_019586670.1, WP_019584804.1, WP_019587506.1, WP_019585501.1, WP_019584920.1, WP_019588121.1, WP_019586840.1, WP_019587001.1, WP_019587002.1, WP_019587693.1, WP_019586185.1, WP_019586969.1, WP_019587189.1, WP_019585041.1, WP_019584809.1, WP_019585316.1, WP_019585318.1, WP_019585401.1, WP_026332279.1, WP_019585587.1, WP_019585588.1, WP_019586235.1, WP_019586256.1, WP_019586432.1, WP_019585589.1, WP_019585590.1, WP_019586434.1, WP_019586764.1, WP_019584844.1, WP_019587473.1, WP_019584898.1, WP_019584769.1, WP_019585839.1, WP_019585478.1, WP_019586612.1, WP_019588687.1, WP_019586881.1, WP_019586207.1, WP_019586209.1, WP_040382735.1, WP_019585759.1, WP_019587502.1, WP_026332501.1